Pathway: Amino sugar and nucleotide sugar metabolism - Folsomia candida
KEGG pathway fcd00520
Organism: Folsomia candida (Eukaryotes > Animals > other Arthropods > Springtails)
The steps and any description are KEGG's general ones. This genome's genes are matched to them by orthology.
Class: Metabolism > Glycan biosynthesis and metabolism

UDP-GlcNAc biosynthesis, eukaryotes, Fru-6P => UDP-GlcNAc (module M00892, complete in this genome):
1. D-Fructose 6-phosphate => D-Glucosamine 6-phosphate. L-Glutamine + D-Fructose 6-phosphate <=> L-Glutamate + D-Glucosamine 6-phosphate (R00768, EC 2.6.1.16). Catalysed by glutamine---fructose-6-phosphate transaminase (isomerizing): 110849729.
2. D-Glucosamine 6-phosphate => N-Acetyl-D-glucosamine 6-phosphate. Acetyl-CoA + D-Glucosamine 6-phosphate <=> CoA + N-Acetyl-D-glucosamine 6-phosphate (R02058, EC 2.3.1.4). Catalysed by glucosamine-phosphate N-acetyltransferase: Gnpnat (110844814).
3. N-Acetyl-D-glucosamine 6-phosphate <=> N-Acetyl-alpha-D-glucosamine 1-phosphate (R08193, EC 5.4.2.3). Catalysed by phosphoacetylglucosamine mutase: nst (110846478).
4. N-Acetyl-alpha-D-glucosamine 1-phosphate => UDP-N-acetyl-alpha-D-glucosamine. UTP + N-Acetyl-alpha-D-glucosamine 1-phosphate <=> Diphosphate + UDP-N-acetyl-alpha-D-glucosamine (R00416, EC 2.7.7.23). Catalysed by UDP-N-acetylglucosamine/UDP-N-acetylgalactosamine diphosphorylase: mmy (110850761).

UDP-Glc biosynthesis, Glc => UDP-Glc (module M00549, complete in this genome):
1. alpha-D-Glucose => alpha-D-Glucose 6-phosphate. ATP + alpha-D-Glucose <=> ADP + alpha-D-Glucose 6-phosphate (R01786, EC 2.7.1.1). Catalysed by hexokinase: 110852866, 110859816.
2. alpha-D-Glucose 6-phosphate <=> D-Glucose 1-phosphate. D-Glucose 1-phosphate <=> alpha-D-Glucose 6-phosphate (R00959, EC 5.4.2.2). Catalysed by phosphoglucomutase: Pgm1 (110851699); phosphoglucomutase / phosphopentomutase: Pgm2a (110850634).
3. D-Glucose 1-phosphate <=> UDP-glucose. UTP + D-Glucose 1-phosphate <=> Diphosphate + UDP-glucose (R00289, EC 2.7.7.9). Catalysed by UTP--glucose-1-phosphate uridylyltransferase: UGP (110848734).

GDP-Man biosynthesis, Man => GDP-Man (module M01015, complete in this genome):
1. D-Mannose => D-Mannose 6-phosphate. ATP + D-Mannose <=> ADP + D-Mannose 6-phosphate (R01326, EC 2.7.1.1). Catalysed by hexokinase: 110852866, 110859816.
2. D-Mannose 6-phosphate <=> D-Mannose 1-phosphate (R01818, EC 5.4.2.8). Catalysed by phosphomannomutase: Pmm2 (110863101).
3. D-Mannose 1-phosphate <=> GDP-mannose. GTP + D-Mannose 1-phosphate <=> Diphosphate + GDP-mannose (R00885, EC 2.7.7.13). Catalysed by mannose-1-phosphate guanylyltransferase: Gmppa (110847882), Gmppb (110860432).

UDP-Gal biosynthesis, Gal => UDP-Gal (module M00554, complete in this genome):
1. alpha-D-Galactose => alpha-D-Galactose 1-phosphate. ATP + alpha-D-Galactose <=> ADP + alpha-D-Galactose 1-phosphate (R01092, EC 2.7.1.6). Catalysed by galactokinase: 110842129.
2. alpha-D-Galactose 1-phosphate <=> UDP-alpha-D-galactose. UDP-glucose + alpha-D-Galactose 1-phosphate <=> D-Glucose 1-phosphate + UDP-alpha-D-galactose (R00955, EC 2.7.7.12). Catalysed by UDPglucose--hexose-1-phosphate uridylyltransferase: Galt (110844229).

UDP-Xyl/L-Ara biosynthesis, UDP-Glc => UDP-Xyl => UDP-L-Ala (module M00997, partly present):
1. UDP-glucose => UDP-glucuronate. UDP-glucose + H2O + 2 NAD+ <=> UDP-glucuronate + 2 NADH + 2 H+ (R00286, EC 1.1.1.22). Catalysed by UDPglucose 6-dehydrogenase: sgl (110848698).
2. UDP-glucuronate => UDP-D-xylose. UDP-glucuronate <=> UDP-D-xylose + CO2 (R01384, EC 4.1.1.35). Catalysed by UDP-glucuronate decarboxylase: Uxs (110858717).
3. UDP-D-xylose <=> UDP-L-arabinose. Reaction R01473. No gene is listed for this step.

Further reactions:
* N-Acetyl-alpha-D-galactosamine 1-phosphate <=> UDP-N-acetyl-D-galactosamine. UTP + N-Acetyl-alpha-D-galactosamine 1-phosphate <=> Diphosphate + UDP-N-acetyl-D-galactosamine (R10183, EC 2.7.7.83). Catalysed by UDP-N-acetylglucosamine/UDP-N-acetylgalactosamine diphosphorylase: mmy.
* N-Acetyl-D-glucosamine => N-Acetyl-D-glucosamine 6-phosphate. ATP + N-Acetyl-D-glucosamine <=> ADP + N-Acetyl-D-glucosamine 6-phosphate (R01201, EC 2.7.1.59). Catalysed by N-acetylglucosamine kinase: 110850856.
* D-Fructose 6-phosphate <=> D-Mannose 6-phosphate. D-Mannose 6-phosphate <=> D-Fructose 6-phosphate (R00772, EC 5.3.1.8). Catalysed by mannose-6-phosphate isomerase: Mpi (110856170).
* UDP-glucose <=> UDP-alpha-D-galactose (R00291, EC 5.1.3.2). Catalysed by UDP-glucose 4-epimerase: 110848483, 110848748.
* D-Glucosamine 6-phosphate => D-Fructose 6-phosphate. D-Glucosamine 6-phosphate + H2O <=> D-Fructose 6-phosphate + Ammonia (R00765, EC 3.5.99.6). Catalysed by glucosamine-6-phosphate deaminase: Oscillin (110862824).
* UDP-N-acetyl-alpha-D-glucosamine => Chitin. UDP-N-acetyl-alpha-D-glucosamine + Chitin <=> UDP + Chitin (R02335, EC 2.4.1.16). Catalysed by chitin synthase: 110852047, kkv (110852795), 110859890.
* Chitin => N-Acetyl-D-glucosamine. Chitin + H2O <=> N-Acetyl-D-glucosamine + Chitin (R01206, EC 3.2.1.14). Catalysed by chitinase: 110842130, 110844070, 110845108, 110845865, 110845932, 110846330, Cht7 (110848073), 110848339, 110848341, 110848628, 110848818, 110848825, 110848836, 110849629, 110849894, 110852369, 110853169, 110853452, 110853648, 110855773, 110856171, 110856475, 110857217, 110857964, 110857990, 110862926.
* N-Acetyl-D-glucosamine 6-phosphate => D-Glucosamine 6-phosphate. N-Acetyl-D-glucosamine 6-phosphate + H2O <=> D-Glucosamine 6-phosphate + Acetate (R02059, EC 3.5.1.25). Catalysed by N-acetylglucosamine-6-phosphate deacetylase: 110851004.
* D-Glucosamine => D-Glucosamine 6-phosphate. ATP + D-Glucosamine <=> ADP + D-Glucosamine 6-phosphate (R01961, EC 2.7.1.1). Catalysed by hexokinase: 110852866, 110859816.
* Chitin => Chitobiose. Chitin + H2O <=> Chitobiose + Chitin (R02334, EC 3.2.1.14). Catalysed by chitinase: 110842130, 110844070, 110845108, 110845865, 110845932, 110846330, Cht7, 110848339, 110848341, 110848628, 110848818, 110848825, 110848836, 110849629, 110849894, 110852369, 110853169, 110853452, 110853648, 110855773, 110856171, 110856475, 110857217, 110857964, 110857990, 110862926.
* Chitobiose => N-Acetyl-D-glucosamine. Chitobiose + H2O <=> 2 N-Acetyl-D-glucosamine (R00022, EC 3.2.1.52). Catalysed by hexosaminidase: 110845680, 110845814, 110846406, 110846442, 110847372, 110848300, 110849162, 110851326, 110854290, 110858173, 110858257, 110858704, 110858770, 110863594.
* alpha-D-Glucose 6-phosphate <=> beta-D-Fructose 6-phosphate (R02740, EC 5.3.1.9). Catalysed by glucose-6-phosphate isomerase: Pgi (110854349).
* alpha-D-Glucose 6-phosphate <=> D-Fructose 6-phosphate (R13199, EC 5.3.1.9). Catalysed by glucose-6-phosphate isomerase: Pgi.
* 1,4-beta-D-Xylan => D-Xylose. D-Xylose + 1,4-beta-D-Xylan <=> 1,4-beta-D-Xylan + H2O (R01433, EC 3.2.1.37). Catalysed by xylan 1,4-beta-xylosidase: 110849866, 110850085, 110850570, 110856377, 110862248, 110862889, 110862913, 110862958.
* D-Fructose => D-Fructose 6-phosphate. ATP + D-Fructose <=> ADP + D-Fructose 6-phosphate (R00760, EC 2.7.1.1). Catalysed by hexokinase: 110852866, 110859816.
* N-Acetyl-D-galactosamine => N-Acetyl-alpha-D-galactosamine 1-phosphate. N-Acetyl-D-galactosamine + ATP <=> N-Acetyl-alpha-D-galactosamine 1-phosphate + ADP (R08967, EC 2.7.1.157). Catalysed by N-acetylgalactosamine kinase: 110858073.

Modules complete in this genome:
* UDP-Glc biosynthesis, Glc => UDP-Glc (M00549)
* UDP-Gal biosynthesis, Gal => UDP-Gal (M00554)
* UDP-GlcNAc biosynthesis, eukaryotes, Fru-6P => UDP-GlcNAc (M00892)
* UDP-GlcNAc biosynthesis, GlcNAc => UDP-GlcNAc (M01003)
* GDP-Man biosynthesis, Man => GDP-Man (M01015)
* GDP-Man biosynthesis, Fru-6P => GDP-Man (M01000)
